Protein glycosylation in Colletotrichum orchidophilum

Class: Protein modification. Proteins placed by automatic annotation (unreviewed entries).

Member: UDP-N-acetylglucosamine--dolichyl-phosphate N-acetylglucosaminephosphotransferase (EC 2.7.8.15). Genes: CORC01_09965 (A0A1G4B001)
  a di-trans,poly-cis-dolichyl phosphate + UDP-N-acetyl-alpha-D-glucosamine = an N-acetyl-alpha-D-glucosaminyl-diphospho-di-trans,poly-cis-dolichol + UMP [RHEA:13289]
Member: dolichyldiphosphatase (EC 3.6.1.43). Genes: CORC01_08805 (A0A1G4B3N8)
  a di-trans,poly-cis-dolichyl diphosphate + H2O = a di-trans,poly-cis-dolichyl phosphate + phosphate + H(+) [RHEA:14385]
Member: dolichyl-phosphate-mannose--protein mannosyltransferase (EC 2.4.1.109). Genes: CORC01_13889 (A0A1G4ANZ4), CORC01_08501 (A0A1G4B401)
  a di-trans,poly-cis-dolichyl beta-D-mannosyl phosphate + L-seryl-[protein] = 3-O-(alpha-D-mannosyl)-L-seryl-[protein] + a di-trans,poly-cis-dolichyl phosphate + H(+) [RHEA:17377]
  a di-trans,poly-cis-dolichyl beta-D-mannosyl phosphate + L-threonyl-[protein] = 3-O-(alpha-D-mannosyl)-L-threonyl-[protein] + a di-trans,poly-cis-dolichyl phosphate + H(+) [RHEA:53396]
Member: dolichyl-phosphate beta-D-mannosyltransferase (EC 2.4.1.83). Genes: CORC01_06552 (A0A1G4B9V0)
  a di-trans,poly-cis-dolichyl phosphate + GDP-alpha-D-mannose = a di-trans,poly-cis-dolichyl beta-D-mannosyl phosphate + GDP [RHEA:21184]
Member: dolichyl-diphosphooligosaccharide--protein glycotransferase (EC 2.4.99.18). Genes: CORC01_14013 (A0A1G4AND5)
  a di-trans,poly-cis-dolichyl diphosphooligosaccharide + L-asparaginyl-[protein] = N(4)-(oligosaccharide-(1->4)-N-acetyl-beta-D-glucosaminyl-(1->4)-N-acetyl-beta-D-glucosaminyl)-L-asparaginyl-[protein] + a di-trans,poly-cis-dolichyl diphosphate + H(+) [RHEA:22980]
Member: GDP-Man:Man2GlcNAc2-PP-dolichol alpha-1,6-mannosyltransferase (EC 2.4.1.257); GDP-Man:Man1GlcNAc2-PP-dolichol alpha-1,3-mannosyltransferase (EC 2.4.1.132). Genes: CORC01_02341 (A0A1G4BM18)
  an alpha-D-Man-(1->3)-beta-D-Man-(1->4)-beta-D-GlcNAc-(1->4)-alpha-D-GlcNAc-diphospho-di-trans,poly-cis-dolichol + GDP-alpha-D-mannose = an alpha-D-Man-(1->3)-[alpha-D-Man-(1->6)]-beta-D-Man-(1->4)-beta-D-GlcNAc-(1->4)-alpha-D-GlcNAc-diphospho-di-trans,poly-cis-dolichol + GDP + H(+) [RHEA:29519]
  a beta-D-Man-(1->4)-beta-D-GlcNAc-(1->4)-alpha-D-GlcNAc-diphospho-di-trans,poly-cis-dolichol + GDP-alpha-D-mannose = an alpha-D-Man-(1->3)-beta-D-Man-(1->4)-beta-D-GlcNAc-(1->4)-alpha-D-GlcNAc-diphospho-di-trans,poly-cis-dolichol + GDP + H(+) [RHEA:29515]
Member: GDP-Man:Man3GlcNAc2-PP-dolichol alpha-1,2-mannosyltransferase (EC 2.4.1.131). Genes: CORC01_07019 (A0A1G4B898)
  an alpha-D-Man-(1->3)-[alpha-D-Man-(1->6)]-beta-D-Man-(1->4)-beta-D-GlcNAc-(1->4)-alpha-D-GlcNAc-diphospho-di-trans,poly-cis-dolichol + 2 GDP-alpha-D-mannose = an alpha-D-Man-(1->2)-alpha-D-Man-(1->2)-alpha-D-Man-(1->3)-[alpha-D-Man-(1->6)]-beta-D-Man-(1->4)-beta-D-GlcNAc-(1->4)-alpha-D-GlcNAc-diphospho-di-trans,poly-cis-dolichol + 2 GDP + 2 H(+) [RHEA:29523]
Member: dolichyl-P-Man:Man5GlcNAc2-PP-dolichol alpha-1,3-mannosyltransferase (EC 2.4.1.258). Genes: CORC01_04250 (A0A1G4BG79)
  an alpha-D-Man-(1->2)-alpha-D-Man-(1->2)-alpha-D-Man-(1->3)-[alpha-D-Man-(1->6)]-beta-D-Man-(1->4)-beta-D-GlcNAc-(1->4)-alpha-D-GlcNAc-diphospho-di-trans,poly-cis-dolichol + a di-trans,poly-cis-dolichyl beta-D-mannosyl phosphate = an alpha-D-Man-(1->2)-alpha-D-Man-(1->2)-alpha-D-Man-(1->3)-[alpha-D-Man-(1->3)-alpha-D-Man-(1->6)]-beta-D-Man-(1->4)-beta-D-GlcNAc-(1->4)-alpha-D-GlcNAc-diphospho-di-trans,poly-cis-dolichol + a di-trans,poly-cis-dolichyl phosphate + H(+) [RHEA:29527]
Member: dolichyl-P-Man:Man7GlcNAc2-PP-dolichol alpha-1,6-mannosyltransferase (EC 2.4.1.260). Genes: CORC01_05173 (A0A1G4BE44)
  an alpha-D-Man-(1->2)-alpha-D-Man-(1->2)-alpha-D-Man-(1->3)-[alpha-D-Man-(1->2)-alpha-D-Man-(1->3)-alpha-D-Man-(1->6)]-beta-D-Man-(1->4)-beta-D-GlcNAc-(1->4)-alpha-D-GlcNAc-diphospho-di-trans,poly-cis-dolichol + a di-trans,poly-cis-dolichyl beta-D-mannosyl phosphate = an alpha-D-Man-(1->2)-alpha-D-Man-(1->2)-alpha-D-Man-(1->3)-[alpha-D-Man-(1->2)-alpha-D-Man-(1->3)-[alpha-D-Man-(1->6)]-alpha-D-Man-(1->6)]-beta-D-Man-(1->4)-beta-D-GlcNAc-(1->4)-alpha-D-GlcNAc-diphospho-di-trans,poly-cis-dolichol + a di-trans,poly-cis-dolichyl phosphate + H(+) [RHEA:29535]
Member: dolichyl-P-Glc:Glc2Man9GlcNAc2-PP-dolichol alpha-1,2-glucosyltransferase (EC 2.4.1.256). Genes: CORC01_04231 (A0A1G4BGG9)
  an alpha-D-Glc-(1->3)-alpha-D-Glc-(1->3)-alpha-D-Man-(1->2)-alpha-D-Man-(1->2)-alpha-D-Man-(1->3)-[alpha-D-Man-(1->2)-alpha-D-Man-(1->3)-[alpha-D-Man-(1->2)-alpha-D-Man-(1->6)]-alpha-D-Man-(1->6)]-beta-D-Man-(1->4)-beta-D-GlcNAc-(1->4)-alpha-D-GlcNAc-diphospho-di-trans,poly-cis-dolichol + a di-trans,poly-cis-dolichyl beta-D-glucosyl phosphate = a alpha-D-Glc-(1->2)-alpha-D-Glc-(1->3)-alpha-D-Glc-(1->3)-alpha-D-Man-(1->2)-alpha-D-Man-(1->2)-alpha-D-Man-(1->3)-[alpha-D-Man-(1->2)-alpha-D-Man-(1->3)-[alpha-D-Man-(1->2)-alpha-D-Man-(1->6)]-alpha-D-Man-(1->6)]-beta-D-Man-(1->4)-beta-D-GlcNAc-(1->4)-alpha-D-GlcNAc-diphospho-di-trans,poly-cis-dolichol + a di-trans,poly-cis-dolichyl phosphate + H(+) [RHEA:29543]
Member: dolichyl-P-Glc:Glc1Man9GlcNAc2-PP-dolichol alpha-1,3-glucosyltransferase (EC 2.4.1.265). Genes: CORC01_10921 (A0A1G4AXF7)
  an alpha-D-Glc-(1->3)-alpha-D-Man-(1->2)-alpha-D-Man-(1->2)-alpha-D-Man-(1->3)-[alpha-D-Man-(1->2)-alpha-D-Man-(1->3)-[alpha-D-Man-(1->2)-alpha-D-Man-(1->6)]-alpha-D-Man-(1->6)]-beta-D-Man-(1->4)-beta-D-GlcNAc-(1->4)-alpha-D-GlcNAc-diphospho-di-trans,poly-cis-dolichol + a di-trans,poly-cis-dolichyl beta-D-glucosyl phosphate = an alpha-D-Glc-(1->3)-alpha-D-Glc-(1->3)-alpha-D-Man-(1->2)-alpha-D-Man-(1->2)-alpha-D-Man-(1->3)-[alpha-D-Man-(1->2)-alpha-D-Man-(1->3)-[alpha-D-Man-(1->2)-alpha-D-Man-(1->6)]-alpha-D-Man-(1->6)]-beta-D-Man-(1->4)-beta-D-GlcNAc-(1->4)-alpha-D-GlcNAc-diphospho-di-trans,poly-cis-dolichol + a di-trans,poly-cis-dolichyl phosphate + H(+) [RHEA:31307]
Member: ditrans,polycis-polyprenyl diphosphate synthase [(2E,6E)-farnesyl diphosphate specific] (EC 2.5.1.87). Genes: CORC01_11043 (A0A1G4AWV3)
  n isopentenyl diphosphate + (2E,6E)-farnesyl diphosphate = a di-trans,poly-cis-polyprenyl diphosphate + n diphosphate [RHEA:53008]
Member: dolichyl-phosphate-mannose--protein mannosyltransferase (EC 2.4.1.109). Genes: CORC01_01360 (A0A1G4BPR4)
  a di-trans,poly-cis-dolichyl beta-D-mannosyl phosphate + L-threonyl-[protein] = 3-O-(alpha-D-mannosyl)-L-threonyl-[protein] + a di-trans,poly-cis-dolichyl phosphate + H(+) [RHEA:53396]
  a di-trans,poly-cis-dolichyl beta-D-mannosyl phosphate + L-seryl-[protein] = 3-O-(alpha-D-mannosyl)-L-seryl-[protein] + a di-trans,poly-cis-dolichyl phosphate + H(+) [RHEA:17377]
Member: mannosyl-oligosaccharide 1,2-alpha-mannosidase (EC 3.2.1.113). Genes: CORC01_11676 (A0A1G4AV49)
  N(4)-(alpha-D-Man-(1->2)-alpha-D-Man-(1->2)-alpha-D-Man-(1->3)-[alpha-D-Man-(1->2)-alpha-D-Man-(1->3)-[alpha-D-Man-(1->2)-alpha-D-Man-(1->6)]-alpha-D-Man-(1->6)]-beta-D-Man-(1->4)-beta-D-GlcNAc-(1->4)-beta-D-GlcNAc)-L-asparaginyl-[protein] (N-glucan mannose isomer 9A1,2,3B1,2,3) + 4 H2O = N(4)-(alpha-D-Man-(1->3)-[alpha-D-Man-(1->3)-[alpha-D-Man-(1->6)]-alpha-D-Man-(1->6)]-beta-D-Man-(1->4)-beta-D-GlcNAc-(1->4)-beta-D-GlcNAc)-L-asparaginyl-[protein] (N-glucan mannose isomer 5A1,2) + 4 beta-D-mannose [RHEA:56008]
  N(4)-(alpha-D-Man-(1->2)-alpha-D-Man-(1->2)-alpha-D-Man-(1->3)-[alpha-D-Man-(1->3)-[alpha-D-Man-(1->2)-alpha-D-Man-(1->6)]-alpha-D-Man-(1->6)]-beta-D-Man-(1->4)-beta-D-GlcNAc-(1->4)-beta-D-GlcNAc)-L-asparaginyl-[protein] (N-glucan mannose isomer 8A1,2,3B1,3) + 3 H2O = N(4)-(alpha-D-Man-(1->3)-[alpha-D-Man-(1->3)-[alpha-D-Man-(1->6)]-alpha-D-Man-(1->6)]-beta-D-Man-(1->4)-beta-D-GlcNAc-(1->4)-beta-D-GlcNAc)-L-asparaginyl-[protein] (N-glucan mannose isomer 5A1,2) + 3 beta-D-mannose [RHEA:56028]
Member: mannosyl-oligosaccharide 1,2-alpha-mannosidase (EC 3.2.1.113). Genes: CORC01_04951 (A0A1G4BEQ1), CORC01_04489 (A0A1G4BFM1)
  N(4)-(alpha-D-Man-(1->2)-alpha-D-Man-(1->2)-alpha-D-Man-(1->3)-[alpha-D-Man-(1->3)-[alpha-D-Man-(1->2)-alpha-D-Man-(1->6)]-alpha-D-Man-(1->6)]-beta-D-Man-(1->4)-beta-D-GlcNAc-(1->4)-beta-D-GlcNAc)-L-asparaginyl-[protein] (N-glucan mannose isomer 8A1,2,3B1,3) + 3 H2O = N(4)-(alpha-D-Man-(1->3)-[alpha-D-Man-(1->3)-[alpha-D-Man-(1->6)]-alpha-D-Man-(1->6)]-beta-D-Man-(1->4)-beta-D-GlcNAc-(1->4)-beta-D-GlcNAc)-L-asparaginyl-[protein] (N-glucan mannose isomer 5A1,2) + 3 beta-D-mannose [RHEA:56028]
  N(4)-(alpha-D-Man-(1->2)-alpha-D-Man-(1->2)-alpha-D-Man-(1->3)-[alpha-D-Man-(1->2)-alpha-D-Man-(1->3)-[alpha-D-Man-(1->2)-alpha-D-Man-(1->6)]-alpha-D-Man-(1->6)]-beta-D-Man-(1->4)-beta-D-GlcNAc-(1->4)-beta-D-GlcNAc)-L-asparaginyl-[protein] (N-glucan mannose isomer 9A1,2,3B1,2,3) + 4 H2O = N(4)-(alpha-D-Man-(1->3)-[alpha-D-Man-(1->3)-[alpha-D-Man-(1->6)]-alpha-D-Man-(1->6)]-beta-D-Man-(1->4)-beta-D-GlcNAc-(1->4)-beta-D-GlcNAc)-L-asparaginyl-[protein] (N-glucan mannose isomer 5A1,2) + 4 beta-D-mannose [RHEA:56008]
Member: polyprenal reductase (EC 1.3.1.94). Genes: CORC01_02068 (A0A1G4BMI3)
  a di-trans,poly-cis-dolichal + NADP(+) = a di-trans,poly-cis-polyprenal + NADPH + H(+) [RHEA:80727]
Other members. Genes: CORC01_12665 (A0A1G4ASD9), CORC01_11205 (A0A1G4AWI3), CORC01_11193 (A0A1G4AWJ4), CORC01_10045 (A0A1G4AZT1), CORC01_08918 (A0A1G4B309), CORC01_07767 (A0A1G4B6Q9), CORC01_07631 (A0A1G4B6V2), CORC01_07372 (A0A1G4B7C8), CORC01_06139 (A0A1G4BAW5), CORC01_06089 (A0A1G4BB78), CORC01_05556 (A0A1G4BCE1), CORC01_05141 (A0A1G4BDV6), CORC01_04883 (A0A1G4BEH9), CORC01_03717 (A0A1G4BHJ6), CORC01_03558 (A0A1G4BIX4), CORC01_01679 (A0A1G4BNA1), CORC01_00485 (A0A1G4BS54)
